AGORA2 Lactobacillus buchneri CD034: Terpenoid backbone biosynthesis
Organism: Lactobacillus buchneri CD034
8 reactions and 5 genes.
Reactions are grouped by the subsystem they have in other AGORA2 strains.

1. geranylgeranyltranstransferase (GGTT), EC 2.5.1.81
   2-trans,6-trans,10-trans-geranylgeranyl diphosphate(3-) + Isopentenyl diphosphate => all-trans-Pentaprenyl diphosphate + Diphosphate  (cytoplasm)
   Genes: LBUCD034_RS08165

2. trans-pentaprenyltranstransferase (PPTT), EC 2.5.1.90
   Isopentenyl diphosphate + all-trans-Pentaprenyl diphosphate => all-trans-Hexaprenyl diphosphate + Diphosphate  (cytoplasm)
   Genes: LBUCD034_RS08165

3. trans-hexaprenyltranstransferase (HEXTT), EC 2.5.1.30
   all-trans-Hexaprenyl diphosphate + Isopentenyl diphosphate => all-trans-Heptaprenyl diphosphate + Diphosphate  (cytoplasm)
   Genes: unknown gene and LBUCD034_RS08165

4. all-trans-Heptaprenyltransferase (HETT), EC 2.5.1.90
   all-trans-Heptaprenyl diphosphate + Isopentenyl diphosphate => all-trans-Octaprenyl diphosphate + Diphosphate  (cytoplasm)

5. dimethylallyl-diphosphate:leachianone-G 2-dimethylallyltransferase (LCNGDMAT)
   Dimethylallyl diphosphate + Leachianone G <=> Diphosphate + Sophoraflavanone G  (cytoplasm)
   Genes: LBUCD034_RS06330

6. 2-C-methyl-D-erythritol 4-phosphate cytidylyltransferase (MEPCT), EC 2.7.7.60
   2-C-methyl-D-erythritol 4-phosphate + CTP + H+ => 4-(cytidine 5-diphospho)-2-C-methyl-D-erythritol + Diphosphate  (cytoplasm)
   Genes: LBUCD034_RS06910

7. 4-(cytidine 5-diphospho)-2-C-methyl-D-erythritol kinase (CDPMEK), EC 2.7.1.148
   4-(cytidine 5-diphospho)-2-C-methyl-D-erythritol + ATP => 2-phospho-4-(cytidine 5-diphospho)-2-C-methyl-D-erythritol + ADP + H+  (cytoplasm)
   Genes: LBUCD034_RS08090

8. S-prenyl-L-cysteine:oxygen oxidoreductase (PCYSOR)
   H2O + O2 + Prenyl-L-cysteine => L-cysteine + Hydrogen peroxide + Prenal  (cytoplasm)
   Genes: msrA [WP_013727914.1]